Organism: Zhongshania aliphaticivorans. Proteins placed by automatic annotation (unreviewed entries).

Member: 3-phospho-D-glycerate guanylyltransferase (EC 2.7.7.106). Genes: cofC_1 (IHBHHGIJ_00948, A0A5S9N7T2)
  (2R)-3-phosphoglycerate + GTP + H(+) = 3-[(R)-glyceryl]-diphospho-5'-guanosine + diphosphate [RHEA:63440]

Pathway: coenzyme F420 biosynthesis (cofactor biosynthesis) in Zhongshania aliphaticivorans.
